# Ribosome - Maridesulfovibrio hydrothermalis
KEGG pathway dhy03010
Organism: Maridesulfovibrio hydrothermalis (Prokaryotes > Bacteria > Thermodesulfobacteriota > Maridesulfovibrio)
The steps and any description are KEGG's general ones. This genome's genes are matched to them by orthology.
Only part of this genome's gene assignments is listed here.
Class: Genetic Information Processing > Translation

## Genes
* DESAM_16s_rRNA_4: ribosomal RNA 16S ribosomal RNA [K01977]
* rplA (DESAM_23006): large subunit ribosomal protein L1 [K02863]
* rplJ (DESAM_23005): large subunit ribosomal protein L10 [K02864]
* rplK (DESAM_23007): large subunit ribosomal protein L11 [K02867]
* rplM (DESAM_21491): large subunit ribosomal protein L13 [K02871]
* rplNA (DESAM_22986): large subunit ribosomal protein L14 [K02874]
* rplO (DESAM_22977): large subunit ribosomal protein L15 [K02876]
* rplP (DESAM_22989): large subunit ribosomal protein L16 [K02878]
* rplQ (DESAM_22969): large subunit ribosomal protein L17 [K02879]
* rplR (DESAM_22980): large subunit ribosomal protein L18 [K02881]
* rplS (DESAM_20502): large subunit ribosomal protein L19 [K02884]
* rplB (DESAM_22993): large subunit ribosomal protein L2 [K02886]
* rplT (DESAM_22877): large subunit ribosomal protein L20 [K02887]
* rplU (DESAM_20059): large subunit ribosomal protein L21 [K02888]
* rplV (DESAM_22991): large subunit ribosomal protein L22 [K02890]
* rplW (DESAM_22994): large subunit ribosomal protein L23 [K02892]
* rplX (DESAM_22985): large subunit ribosomal protein L24 [K02895]
* rplY (DESAM_23135): large subunit ribosomal protein L25 [K02897]
* rpmA (DESAM_20060): large subunit ribosomal protein L27 [K02899]
* rpmB (DESAM_20237): large subunit ribosomal protein L28 [K02902]
* rpmC (DESAM_22988): large subunit ribosomal protein L29 [K02904]
* rplC (DESAM_22996): large subunit ribosomal protein L3 [K02906]
* rpmD (DESAM_22978): large subunit ribosomal protein L30 [K02907]
* rpmEA (DESAM_22703): large subunit ribosomal protein L31 [K02909]
* rpmF (DESAM_20239): large subunit ribosomal protein L32 [K02911]
* rpmH (DESAM_23090): large subunit ribosomal protein L34 [K02914]
* rpmI (DESAM_22876): large subunit ribosomal protein L35 [K02916]
* rpmJ (DESAM_22974): large subunit ribosomal protein L36 [K02919]
* rplD (DESAM_22995): large subunit ribosomal protein L4 [K02926]
* rplE (DESAM_22984): large subunit ribosomal protein L5 [K02931]
* rplF (DESAM_22981): large subunit ribosomal protein L6 [K02933]
* rplL (DESAM_23004): large subunit ribosomal protein L7/L12 [K02935]
* rplI (DESAM_22224): large subunit ribosomal protein L9 [K02939]
* DESAM_20190: RNA binding S1 domain protein [K02945]
* rpsJ (DESAM_22997): small subunit ribosomal protein S10 [K02946]
* rpsK (DESAM_22972): small subunit ribosomal protein S11 [K02948]
* rpsL (DESAM_23000): small subunit ribosomal protein S12 [K02950]
* rpsM (DESAM_22973): small subunit ribosomal protein S13 [K02952]
* rpsNA (DESAM_22983): small subunit ribosomal protein S14 [K02954]
* rpsO (DESAM_21695): small subunit ribosomal protein S15 [K02956]
* rpsP (DESAM_20506): small subunit ribosomal protein S16 [K02959]
* rpsQ (DESAM_22987): small subunit ribosomal protein S17 [K02961]
* rpsR (DESAM_22225): small subunit ribosomal protein S18 [K02963]
* rpsS (DESAM_22992): small subunit ribosomal protein S19 [K02965]
* rpsB (DESAM_22908): small subunit ribosomal protein S2 [K02967]
* rpsT (DESAM_22275): small subunit ribosomal protein S20 [K02968]
* rpsU (DESAM_22021): small subunit ribosomal protein S21 [K02970]
* rpsC (DESAM_22990): small subunit ribosomal protein S3 [K02982]
* rpsD (DESAM_22971): small subunit ribosomal protein S4 [K02986]
* rpsE (DESAM_22979): small subunit ribosomal protein S5 [K02988]
* rpsF (DESAM_22226): small subunit ribosomal protein S6 [K02990]
* rpsG (DESAM_22999): small subunit ribosomal protein S7 [K02992]
* rpsH (DESAM_22982): small subunit ribosomal protein S8 [K02994]
* rpsI (DESAM_21490): small subunit ribosomal protein S9 [K02996]
